Phenylpropanoid biosynthesis - Glycine soja (wild soybean)
KEGG pathway gsj00940
Organism: Glycine soja (wild soybean) (Eukaryotes > Plants > Eudicots > Pea family)
Genes are placed on KEGG's reference pathway by orthology. The organism may not use every step.
Class: Metabolism > Biosynthesis of other secondary metabolites

[Monolignol biosynthesis, phenylalanine/tyrosine => monolignol (module M00039, complete in this genome)]
1. L-Phenylalanine => trans-Cinnamate. L-Phenylalanine <=> trans-Cinnamate + Ammonia (R00697, EC 4.3.1.24). Catalysed by phenylalanine ammonia-lyase: 114371207, 114371946, 114382723, 114399496, 114402244, 114403853, 114407085, 114407086.
2. trans-Cinnamate => 4-Coumarate. trans-Cinnamate + [Reduced NADPH---hemoprotein reductase] + Oxygen <=> 4-Coumarate + [Oxidized NADPH---hemoprotein reductase] + H2O (R02253, EC 1.14.14.91). Catalysed by trans-cinnamate 4-monooxygenase: 114385043, 114397278, 114401755.
3. New starting compound: L-Tyrosine => 4-Coumarate. Reaction R00737. No gene is listed for this step.
4. 4-Coumarate => p-Coumaroyl-CoA. ATP + 4-Coumarate + CoA <=> AMP + Diphosphate + p-Coumaroyl-CoA (R01616, EC 6.2.1.12). Catalysed by 4-coumarate--CoA ligase: 114367122, 114375639, 114376222, 114376404, 114376474, 114376804, 114381477, 114388271, 114392488, 114393048, 114393123, 114395826, 114400604, 114407887, 114409929, 114412288, 114412289, 114416242, 114424439.
5. p-Coumaroyl-CoA => 4-Hydroxycinnamyl aldehyde. 4-Hydroxycinnamyl aldehyde + CoA + NADP+ <=> p-Coumaroyl-CoA + NADPH + H+ (R01615, EC 1.2.1.44). Catalysed by cinnamoyl-CoA reductase: 114376899, 114386897, 114418058, 114422490.
6. 4-Hydroxycinnamyl aldehyde => 4-Coumaryl alcohol. 4-Hydroxycinnamyl aldehyde + NADPH + H+ <=> 4-Coumaryl alcohol + NADP+ (R07437, EC 1.1.1.195). Catalysed by cinnamyl-alcohol dehydrogenase: 114371910, 114373878, 114385105, 114385673, 114403367, 114413195; cinnamyl-alcohol dehydrogenase: 114386352, 114412631, 114412633, 114421449, 114421450, 114422457, 114425780.
7. From the product of step 4: p-Coumaroyl-CoA => 4-Coumaroylshikimate. p-Coumaroyl-CoA + Shikimate <=> CoA + 4-Coumaroylshikimate (R02416, EC 2.3.1.133). Catalysed by shikimate O-hydroxycinnamoyltransferase: 114369295, 114369488, 114369859, 114375353, 114375578, 114375583, 114376619, 114383273, 114386478, 114387639, 114389049, 114389679, 114390233, 114390368, 114390980, 114391921, 114393241, 114394635, 114394743, 114394917, 114395032, 114395123, 114395489, 114395584, 114399545, 114402773, 114405903, 114418036, 114419201, 114422510, 114423373, 114423374, 114423379, 114423382.
8. 4-Coumaroylshikimate => 5-O-Caffeoylshikimic acid. 4-Coumaroylshikimate + [Reduced NADPH---hemoprotein reductase] + Oxygen <=> 5-O-Caffeoylshikimic acid + [Oxidized NADPH---hemoprotein reductase] + H2O (R06582, EC 1.14.14.96). Catalysed by 5-O-(4-coumaroyl)-D-quinate 3'-monooxygenase: 114399785, 114406591.
9. 5-O-Caffeoylshikimic acid => Caffeoyl-CoA. 5-O-Caffeoylshikimic acid + CoA <=> Caffeoyl-CoA + Shikimate (R07433, EC 2.3.1.133). Catalysed by shikimate O-hydroxycinnamoyltransferase: 114369295, 114369488, 114369859, 114375353, 114375578, 114375583, 114376619, 114383273, 114386478, 114387639, 114389049, 114389679, 114390233, 114390368, 114390980, 114391921, 114393241, 114394635, 114394743, 114394917, 114395032, 114395123, 114395489, 114395584, 114399545, 114402773, 114405903, 114418036, 114419201, 114422510, 114423373, 114423374, 114423379, 114423382.
10. Caffeoyl-CoA => Feruloyl-CoA. S-Adenosyl-L-methionine + Caffeoyl-CoA <=> S-Adenosyl-L-homocysteine + Feruloyl-CoA (R01942, EC 2.1.1.104). Catalysed by caffeoyl-CoA O-methyltransferase: 114374935, 114386181, 114393116, 114407365, 114411406, 114412825, 114413517, 114419712, 114421125, 114421606, 114421811, 114423381.
11. Feruloyl-CoA => Coniferyl aldehyde. Coniferyl aldehyde + CoA + NADP+ <=> Feruloyl-CoA + NADPH + H+ (R02193, EC 1.2.1.44). Catalysed by cinnamoyl-CoA reductase: 114376899, 114386897, 114418058, 114422490.
12. Coniferyl aldehyde => Coniferyl alcohol. Coniferyl alcohol + NADP+ <=> Coniferyl aldehyde + NADPH + H+ (R02593, EC 1.1.1.195). Catalysed by cinnamyl-alcohol dehydrogenase: 114371910, 114373878, 114385105, 114385673, 114403367, 114413195; cinnamyl-alcohol dehydrogenase: 114386352, 114412631, 114412633, 114421449, 114421450, 114422457, 114425780.
13. From the product of step 11: Coniferyl aldehyde => 5-Hydroxyconiferaldehyde. Coniferyl aldehyde + NADPH + H+ + Oxygen <=> 5-Hydroxyconiferaldehyde + NADP+ + H2O (R06572, EC 1.14.13.-). Catalysed by ferulate-5-hydroxylase: 114376916, 114390886, 114420102.
14. 5-Hydroxyconiferaldehyde => Sinapoyl aldehyde. 5-Hydroxyconiferaldehyde + S-Adenosyl-L-methionine <=> Sinapoyl aldehyde + S-Adenosyl-L-homocysteine (R06576, EC 2.1.1.68). Catalysed by caffeic acid 3-O-methyltransferase / acetylserotonin O-methyltransferase / flavone 3'-O-methyltransferase: 114400750, 114410222, 114415629, 114415631, 114415633, 114418253.
15. Sinapoyl aldehyde => Sinapyl alcohol. Sinapyl alcohol + NADP+ <=> Sinapoyl aldehyde + NADPH + H+ (R03918, EC 1.1.1.195). Catalysed by cinnamyl-alcohol dehydrogenase: 114371910, 114373878, 114385105, 114385673, 114403367, 114413195; cinnamyl-alcohol dehydrogenase: 114386352, 114412631, 114412633, 114421449, 114421450, 114422457, 114425780.

[Further reactions]
  trans-Cinnamate => Cinnamoyl-CoA. ATP + trans-Cinnamate + CoA <=> AMP + Diphosphate + Cinnamoyl-CoA (R02255, EC 6.2.1.12). Catalysed by 4-coumarate--CoA ligase: 114367122, 114375639, 114376222, 114376404, 114376474, 114376804, 114381477, 114388271, 114392488, 114393048, 114393123, 114395826, 114400604, 114407887, 114409929, 114412288, 114412289, 114416242, 114424439.
  Cinnamoyl-CoA => Cinnamaldehyde. Cinnamaldehyde + CoA + NADP+ <=> Cinnamoyl-CoA + NADPH + H+ (R02506, EC 1.2.1.44). Catalysed by cinnamoyl-CoA reductase: 114376899, 114386897, 114418058, 114422490.
  Cinnamoyl-CoA => p-Coumaroyl-CoA. Cinnamoyl-CoA + [Reduced NADPH---hemoprotein reductase] + Oxygen <=> p-Coumaroyl-CoA + [Oxidized NADPH---hemoprotein reductase] + H2O (R08815, EC 1.14.14.91). Catalysed by trans-cinnamate 4-monooxygenase: 114385043, 114397278, 114401755.
  p-Coumaroyl-CoA => p-Coumaroyl quinic acid. p-Coumaroyl-CoA + Quinate <=> CoA + p-Coumaroyl quinic acid (R07432, EC 2.3.1.133). Catalysed by shikimate O-hydroxycinnamoyltransferase: 114369295, 114369488, 114369859, 114375353, 114375578, 114375583, 114376619, 114383273, 114386478, 114387639, 114389049, 114389679, 114390233, 114390368, 114390980, 114391921, 114393241, 114394635, 114394743, 114394917, 114395032, 114395123, 114395489, 114395584, 114399545, 114402773, 114405903, 114418036, 114419201, 114422510, 114423373, 114423374, 114423379, 114423382.
  p-Coumaroyl quinic acid => Chlorogenate. p-Coumaroyl quinic acid + [Reduced NADPH---hemoprotein reductase] + Oxygen <=> Chlorogenate + [Oxidized NADPH---hemoprotein reductase] + H2O (R04342, EC 1.14.14.96). Catalysed by 5-O-(4-coumaroyl)-D-quinate 3'-monooxygenase: 114399785, 114406591.
  Chlorogenate => Caffeoyl-CoA. Caffeoyl-CoA + Quinate <=> CoA + Chlorogenate (R01945, EC 2.3.1.133). Catalysed by shikimate O-hydroxycinnamoyltransferase: 114369295, 114369488, 114369859, 114375353, 114375578, 114375583, 114376619, 114383273, 114386478, 114387639, 114389049, 114389679, 114390233, 114390368, 114390980, 114391921, 114393241, 114394635, 114394743, 114394917, 114395032, 114395123, 114395489, 114395584, 114399545, 114402773, 114405903, 114418036, 114419201, 114422510, 114423373, 114423374, 114423379, 114423382.
  Caffeoyl-CoA => Caffeic aldehyde. Caffeic aldehyde + CoA + NADP+ <=> Caffeoyl-CoA + NADPH + H+ (R01941, EC 1.2.1.44). Catalysed by cinnamoyl-CoA reductase: 114376899, 114386897, 114418058, 114422490.
  Caffeic aldehyde => Caffeyl alcohol. Caffeic aldehyde + NADPH + H+ <=> Caffeyl alcohol + NADP+ (R06571, EC 1.1.1.195). Catalysed by cinnamyl-alcohol dehydrogenase: 114371910, 114373878, 114385105, 114385673, 114403367, 114413195.
  Caffeyl alcohol => Coniferyl alcohol. Caffeyl alcohol + S-Adenosyl-L-methionine <=> Coniferyl alcohol + S-Adenosyl-L-homocysteine (R06575, EC 2.1.1.68). Catalysed by caffeic acid 3-O-methyltransferase / acetylserotonin O-methyltransferase / flavone 3'-O-methyltransferase: 114400750, 114410222, 114415629, 114415631, 114415633, 114418253.
  Coniferyl alcohol => Coniferin. UDP-glucose + Coniferyl alcohol <=> UDP + Coniferin (R02594, EC 2.4.1.111). Catalysed by coniferyl-alcohol glucosyltransferase: 114375019, 114405935, 114405936, 114405937, 114416852, 114420936.
  Coniferyl alcohol <=> Guaiacyl lignin (R02596, EC 1.11.1.7). Catalysed by peroxidase: 114366868, 114366877, 114366883, 114366956, 114366958, 114367054, 114367169, 114367358, 114367561, 114367716, 114367816, 114368652, 114369345, 114369617, 114369646, 114369950, 114370402, 114370621, 114370860, 114370864, 114370997, 114371811, 114372326, 114372898, 114372910, 114373488, 114373592, 114373595, 114374594, 114374915, 114375864, 114376500, 114376501, 114376511, 114377022, 114377950, 114378087, 114378346, 114379108, 114379869, 114380018, 114380019, 114380363, 114381293, 114381926, 114382453, 114382792, 114382967, 114383225, 114384233, 114384326, 114384539, 114385289, 114385335, 114385336, 114386258, 114386265, 114386402, 114386546, 114387223, 114387388, 114387550, 114387718, 114387886, 114387980, 114388170, 114388190, 114388866, 114388883, 114389061, 114389202, 114389482, 114389736, 114390356, 114390397, 114390554, 114390970, 114391237, 114392082, 114392124, 114392453, 114392495, 114392711, 114393128, 114393245, 114393365, 114393366, 114393486, 114393755, 114393856, 114393932, 114394915, 114395156, 114395649, 114395699, 114395710, 114395787, 114397058, 114397067, 114397077, 114397104, 114398296, 114399416, 114399779, 114400253, 114400585, 114400735, 114402530, 114402882, 114402884, 114402979, 114403001, 114403397, 114403659, 114404080, 114405729, 114405731, 114405988, 114405990, 114405991, 114405992, 114405996, 114405997, 114405998, 114405999, 114406004, 114406787, 114410157, 114410216, 114412466, 114412717, 114415709, 114416751, 114416759, 114417090, 114417289, 114417290, 114419527, 114419659, 114420167, 114420196, 114420279, 114420731, 114421487, 114422194, 114422307, 114422382, 114422980, 114423191, 114424469, 114424592; peroxiredoxin 6: 114411530, 114424472.
  Coniferyl alcohol => 5-Hydroxyconiferyl alcohol. Coniferyl alcohol + NADPH + H+ + Oxygen <=> 5-Hydroxyconiferyl alcohol + NADP+ + H2O (R06573, EC 1.14.13.-). Catalysed by ferulate-5-hydroxylase: 114376916, 114390886, 114420102.
  5-Hydroxyconiferyl alcohol => Sinapyl alcohol. 5-Hydroxyconiferyl alcohol + S-Adenosyl-L-methionine <=> Sinapyl alcohol + S-Adenosyl-L-homocysteine (R06577, EC 2.1.1.68). Catalysed by caffeic acid 3-O-methyltransferase / acetylserotonin O-methyltransferase / flavone 3'-O-methyltransferase: 114400750, 114410222, 114415629, 114415631, 114415633, 114418253.
  Sinapyl alcohol => Syringin. UDP-glucose + Sinapyl alcohol <=> UDP + Syringin (R03605, EC 2.4.1.111). Catalysed by coniferyl-alcohol glucosyltransferase: 114375019, 114405935, 114405936, 114405937, 114416852, 114420936.
  Sinapyl alcohol <=> Syringyl lignin (R03919, EC 1.11.1.7). Catalysed by peroxidase: 114366868, 114366877, 114366883, 114366956, 114366958, 114367054, 114367169, 114367358, 114367561, 114367716, 114367816, 114368652, 114369345, 114369617, 114369646, 114369950, 114370402, 114370621, 114370860, 114370864, 114370997, 114371811, 114372326, 114372898, 114372910, 114373488, 114373592, 114373595, 114374594, 114374915, 114375864, 114376500, 114376501, 114376511, 114377022, 114377950, 114378087, 114378346, 114379108, 114379869, 114380018, 114380019, 114380363, 114381293, 114381926, 114382453, 114382792, 114382967, 114383225, 114384233, 114384326, 114384539, 114385289, 114385335, 114385336, 114386258, 114386265, 114386402, 114386546, 114387223, 114387388, 114387550, 114387718, 114387886, 114387980, 114388170, 114388190, 114388866, 114388883, 114389061, 114389202, 114389482, 114389736, 114390356, 114390397, 114390554, 114390970, 114391237, 114392082, 114392124, 114392453, 114392495, 114392711, 114393128, 114393245, 114393365, 114393366, 114393486, 114393755, 114393856, 114393932, 114394915, 114395156, 114395649, 114395699, 114395710, 114395787, 114397058, 114397067, 114397077, 114397104, 114398296, 114399416, 114399779, 114400253, 114400585, 114400735, 114402530, 114402882, 114402884, 114402979, 114403001, 114403397, 114403659, 114404080, 114405729, 114405731, 114405988, 114405990, 114405991, 114405992, 114405996, 114405997, 114405998, 114405999, 114406004, 114406787, 114410157, 114410216, 114412466, 114412717, 114415709, 114416751, 114416759, 114417090, 114417289, 114417290, 114419527, 114419659, 114420167, 114420196, 114420279, 114420731, 114421487, 114422194, 114422307, 114422382, 114422980, 114423191, 114424469, 114424592; peroxiredoxin 6: 114411530, 114424472.
  5-Hydroxyconiferyl alcohol <=> 5-Hydroxy-guaiacyl lignin (R07443, EC 1.11.1.7). Catalysed by peroxidase: 114366868, 114366877, 114366883, 114366956, 114366958, 114367054, 114367169, 114367358, 114367561, 114367716, 114367816, 114368652, 114369345, 114369617, 114369646, 114369950, 114370402, 114370621, 114370860, 114370864, 114370997, 114371811, 114372326, 114372898, 114372910, 114373488, 114373592, 114373595, 114374594, 114374915, 114375864, 114376500, 114376501, 114376511, 114377022, 114377950, 114378087, 114378346, 114379108, 114379869, 114380018, 114380019, 114380363, 114381293, 114381926, 114382453, 114382792, 114382967, 114383225, 114384233, 114384326, 114384539, 114385289, 114385335, 114385336, 114386258, 114386265, 114386402, 114386546, 114387223, 114387388, 114387550, 114387718, 114387886, 114387980, 114388170, 114388190, 114388866, 114388883, 114389061, 114389202, 114389482, 114389736, 114390356, 114390397, 114390554, 114390970, 114391237, 114392082, 114392124, 114392453, 114392495, 114392711, 114393128, 114393245, 114393365, 114393366, 114393486, 114393755, 114393856, 114393932, 114394915, 114395156, 114395649, 114395699, 114395710, 114395787, 114397058, 114397067, 114397077, 114397104, 114398296, 114399416, 114399779, 114400253, 114400585, 114400735, 114402530, 114402882, 114402884, 114402979, 114403001, 114403397, 114403659, 114404080, 114405729, 114405731, 114405988, 114405990, 114405991, 114405992, 114405996, 114405997, 114405998, 114405999, 114406004, 114406787, 114410157, 114410216, 114412466, 114412717, 114415709, 114416751, 114416759, 114417090, 114417289, 114417290, 114419527, 114419659, 114420167, 114420196, 114420279, 114420731, 114421487, 114422194, 114422307, 114422382, 114422980, 114423191, 114424469, 114424592; peroxiredoxin 6: 114411530, 114424472.
  Caffeic aldehyde => Coniferyl aldehyde. Caffeic aldehyde + S-Adenosyl-L-methionine <=> Coniferyl aldehyde + S-Adenosyl-L-homocysteine (R06574, EC 2.1.1.68). Catalysed by caffeic acid 3-O-methyltransferase / acetylserotonin O-methyltransferase / flavone 3'-O-methyltransferase: 114400750, 114410222, 114415629, 114415631, 114415633, 114418253.
  Coniferyl aldehyde => Ferulate. Coniferyl aldehyde + H2O + NAD+ <=> Ferulate + NADH + H+ (R05700, EC 1.2.1.68). Catalysed by coniferyl-aldehyde dehydrogenase: 114368858, 114368859, 114413591, 114413592, 114418572, 114418573, 114422153, 114422478, 114425732.
  Ferulate => Feruloyl-CoA. ATP + Ferulate + CoA <=> AMP + Diphosphate + Feruloyl-CoA (R02194, EC 6.2.1.12). Catalysed by 4-coumarate--CoA ligase: 114367122, 114375639, 114376222, 114376404, 114376474, 114376804, 114381477, 114388271, 114392488, 114393048, 114393123, 114395826, 114400604, 114407887, 114409929, 114412288, 114412289, 114416242, 114424439.
  5-Hydroxyferuloyl-CoA => 5-Hydroxyconiferaldehyde. 5-Hydroxyferuloyl-CoA + NADPH + H+ <=> 5-Hydroxyconiferaldehyde + CoA + NADP+ (R06569, EC 1.2.1.44). Catalysed by cinnamoyl-CoA reductase: 114376899, 114386897, 114418058, 114422490.
  5-Hydroxyconiferaldehyde => 5-Hydroxyconiferyl alcohol. 5-Hydroxyconiferaldehyde + NADPH + H+ <=> 5-Hydroxyconiferyl alcohol + NADP+ (R06570, EC 1.1.1.195). Catalysed by cinnamyl-alcohol dehydrogenase: 114371910, 114373878, 114385105, 114385673, 114403367, 114413195; cinnamyl-alcohol dehydrogenase: 114386352, 114412631, 114412633, 114421449, 114421450, 114422457, 114425780.
  5-Hydroxyferuloyl-CoA => Sinapoyl-CoA. 5-Hydroxyferuloyl-CoA + S-Adenosyl-L-methionine <=> Sinapoyl-CoA + S-Adenosyl-L-homocysteine (R06578, EC 2.1.1.104). Catalysed by caffeoyl-CoA O-methyltransferase: 114374935, 114386181, 114393116, 114407365, 114411406, 114412825, 114413517, 114419712, 114421125, 114421606, 114421811, 114423381.
  Sinapoyl-CoA => Sinapoyl aldehyde. Sinapoyl aldehyde + CoA + NADP+ <=> Sinapoyl-CoA + NADPH + H+ (R02220, EC 1.2.1.44). Catalysed by cinnamoyl-CoA reductase: 114376899, 114386897, 114418058, 114422490.
  Sinapoyl aldehyde => Sinapate. Sinapoyl aldehyde + NAD+ + H2O <=> Sinapate + NADH + H+ (R07441, EC 1.2.1.68). Catalysed by coniferyl-aldehyde dehydrogenase: 114368858, 114368859, 114413591, 114413592, 114418572, 114418573, 114422153, 114422478, 114425732.
  Sinapate => Sinapoyl-CoA. ATP + Sinapate + CoA <=> AMP + Diphosphate + Sinapoyl-CoA (R02221, EC 6.2.1.12). Catalysed by 4-coumarate--CoA ligase: 114367122, 114375639, 114376222, 114376404, 114376474, 114376804, 114381477, 114388271, 114392488, 114393048, 114393123, 114395826, 114400604, 114407887, 114409929, 114412288, 114412289, 114416242, 114424439.
  Sinapoyl aldehyde => Sinapate. Sinapoyl aldehyde + NADP+ + H2O <=> Sinapate + NADPH + H+ (R07442, EC 1.2.1.68). Catalysed by coniferyl-aldehyde dehydrogenase: 114368858, 114368859, 114413591, 114413592, 114418572, 114418573, 114422153, 114422478, 114425732.
  Ferulate => 5-Hydroxyferulic acid. Ferulate + NADPH + H+ + Oxygen <=> 5-Hydroxyferulic acid + NADP+ + H2O (R07440, EC 1.14.13.-). Catalysed by ferulate-5-hydroxylase: 114376916, 114390886, 114420102.
  5-Hydroxyferulic acid => Sinapate. S-Adenosyl-L-methionine + 5-Hydroxyferulic acid <=> S-Adenosyl-L-homocysteine + Sinapate (R02379, EC 2.1.1.68). Catalysed by caffeic acid 3-O-methyltransferase / acetylserotonin O-methyltransferase / flavone 3'-O-methyltransferase: 114400750, 114410222, 114415629, 114415631, 114415633, 114418253.
  5-Hydroxyferulic acid => 5-Hydroxyferuloyl-CoA. 5-Hydroxyferulic acid + CoA + ATP <=> 5-Hydroxyferuloyl-CoA + AMP + Diphosphate (R06583, EC 6.2.1.12). Catalysed by 4-coumarate--CoA ligase: 114367122, 114375639, 114376222, 114376404, 114376474, 114376804, 114381477, 114388271, 114392488, 114393048, 114393123, 114395826, 114400604, 114407887, 114409929, 114412288, 114412289, 114416242, 114424439.
  Coniferyl aldehyde => Ferulate. Coniferyl aldehyde + H2O + NADP+ <=> Ferulate + NADPH + H+ (R05701, EC 1.2.1.68). Catalysed by coniferyl-aldehyde dehydrogenase: 114368858, 114368859, 114413591, 114413592, 114418572, 114418573, 114422153, 114422478, 114425732.
  Caffeate => Caffeoyl-CoA. ATP + Caffeate + CoA <=> AMP + Diphosphate + Caffeoyl-CoA (R01943, EC 6.2.1.12). Catalysed by 4-coumarate--CoA ligase: 114367122, 114375639, 114376222, 114376404, 114376474, 114376804, 114381477, 114388271, 114392488, 114393048, 114393123, 114395826, 114400604, 114407887, 114409929, 114412288, 114412289, 114416242, 114424439.
  Caffeate => Ferulate. S-Adenosyl-L-methionine + Caffeate <=> S-Adenosyl-L-homocysteine + Ferulate (R03366, EC 2.1.1.68). Catalysed by caffeic acid 3-O-methyltransferase / acetylserotonin O-methyltransferase / flavone 3'-O-methyltransferase: 114400750, 114410222, 114415629, 114415631, 114415633, 114418253.
  4-Coumaryl alcohol => 4-Hydroxycinnamyl alcohol 4-D-glucoside. UDP-glucose + 4-Coumaryl alcohol <=> UDP + 4-Hydroxycinnamyl alcohol 4-D-glucoside (R04005, EC 2.4.1.111). Catalysed by coniferyl-alcohol glucosyltransferase: 114375019, 114405935, 114405936, 114405937, 114416852, 114420936.
  4-Coumaryl alcohol <=> p-Hydroxyphenyl lignin (R04007, EC 1.11.1.7). Catalysed by peroxidase: 114366868, 114366877, 114366883, 114366956, 114366958, 114367054, 114367169, 114367358, 114367561, 114367716, 114367816, 114368652, 114369345, 114369617, 114369646, 114369950, 114370402, 114370621, 114370860, 114370864, 114370997, 114371811, 114372326, 114372898, 114372910, 114373488, 114373592, 114373595, 114374594, 114374915, 114375864, 114376500, 114376501, 114376511, 114377022, 114377950, 114378087, 114378346, 114379108, 114379869, 114380018, 114380019, 114380363, 114381293, 114381926, 114382453, 114382792, 114382967, 114383225, 114384233, 114384326, 114384539, 114385289, 114385335, 114385336, 114386258, 114386265, 114386402, 114386546, 114387223, 114387388, 114387550, 114387718, 114387886, 114387980, 114388170, 114388190, 114388866, 114388883, 114389061, 114389202, 114389482, 114389736, 114390356, 114390397, 114390554, 114390970, 114391237, 114392082, 114392124, 114392453, 114392495, 114392711, 114393128, 114393245, 114393365, 114393366, 114393486, 114393755, 114393856, 114393932, 114394915, 114395156, 114395649, 114395699, 114395710, 114395787, 114397058, 114397067, 114397077, 114397104, 114398296, 114399416, 114399779, 114400253, 114400585, 114400735, 114402530, 114402882, 114402884, 114402979, 114403001, 114403397, 114403659, 114404080, 114405729, 114405731, 114405988, 114405990, 114405991, 114405992, 114405996, 114405997, 114405998, 114405999, 114406004, 114406787, 114410157, 114410216, 114412466, 114412717, 114415709, 114416751, 114416759, 114417090, 114417289, 114417290, 114419527, 114419659, 114420167, 114420196, 114420279, 114420731, 114421487, 114422194, 114422307, 114422382, 114422980, 114423191, 114424469, 114424592; peroxiredoxin 6: 114411530, 114424472.
  5-O-Caffeoylshikimic acid => Caffeate. 5-O-Caffeoylshikimic acid + H2O <=> Caffeate + Shikimate (R10701, EC 3.1.1.-). Catalysed by caffeoylshikimate esterase: 114369828, 114403383, 114407378.

[Modules complete in this genome]
  Flavanone biosynthesis, phenylalanine => naringenin (M00137)
  Monolignol biosynthesis, phenylalanine/tyrosine => monolignol (M00039)
